A KEGG organism pathway
Organism: Gynuella sunshinyii (Prokaryotes > Bacteria > other Gammaproteobacteria > Gynuella)
Genes are placed on KEGG's reference pathway by orthology. The organism may not use every step.

## Reaction sequence 1
(1) D-Ribulose 5-phosphate <=> D-Arabinose 5-phosphate. D-Arabinose 5-phosphate <=> D-Ribulose 5-phosphate (R01530, EC 5.3.1.13). Catalysed by arabinose-5-phosphate isomerase: YC6258_01847.
(2) D-Arabinose 5-phosphate => 3-Deoxy-D-manno-octulosonate 8-phosphate. 3-Deoxy-D-manno-octulosonate 8-phosphate + Orthophosphate <=> Phosphoenolpyruvate + D-Arabinose 5-phosphate + H2O (R03254, EC 2.5.1.55). Catalysed by 2-dehydro-3-deoxyphosphooctonate aldolase (KDO 8-P synthase): YC6258_03807.
(3) 3-Deoxy-D-manno-octulosonate 8-phosphate => 3-Deoxy-D-manno-octulosonate. 3-Deoxy-D-manno-octulosonate 8-phosphate + H2O <=> 3-Deoxy-D-manno-octulosonate + Orthophosphate (R03350, EC 3.1.3.45). Catalysed by 3-deoxy-D-manno-octulosonate 8-phosphate phosphatase (KDO 8-P phosphatase): YC6258_03808.
(4) 3-Deoxy-D-manno-octulosonate => CMP-3-deoxy-D-manno-octulosonate. CTP + 3-Deoxy-D-manno-octulosonate <=> Diphosphate + CMP-3-deoxy-D-manno-octulosonate (R03351, EC 2.7.7.38). Catalysed by 3-deoxy-manno-octulosonate cytidylyltransferase (CMP-KDO synthetase): YC6258_03796.

## Reaction sequence 2
(1) D-Glucose 1-phosphate => dTDP-glucose. dTTP + D-Glucose 1-phosphate <=> Diphosphate + dTDP-glucose (R02328, EC 2.7.7.24). Catalysed by glucose-1-phosphate thymidylyltransferase: YC6258_00399.
(2) dTDP-glucose => dTDP-4-oxo-6-deoxy-D-glucose. dTDP-glucose <=> dTDP-4-oxo-6-deoxy-D-glucose + H2O (R06513, EC 4.2.1.46). Catalysed by dTDP-glucose 4,6-dehydratase: YC6258_00401.
(3) dTDP-4-oxo-6-deoxy-D-glucose <=> dTDP-4-dehydro-beta-L-rhamnose (R06514, EC 5.1.3.13). Catalysed by dTDP-4-dehydrorhamnose 3,5-epimerase: YC6258_00398.
(4) dTDP-4-dehydro-beta-L-rhamnose => dTDP-L-rhamnose. dTDP-L-rhamnose + NADP+ <=> dTDP-4-dehydro-beta-L-rhamnose + NADPH + H+ (R02777, EC 1.1.1.133). Catalysed by dTDP-4-dehydrorhamnose reductase: YC6258_00400, YC6258_04406.

## Reaction sequence 3
(1) GDP-mannose => GDP-4-dehydro-6-deoxy-D-mannose. GDP-mannose <=> GDP-4-dehydro-6-deoxy-D-mannose + H2O (R00888, EC 4.2.1.47). Catalysed by GDPmannose 4,6-dehydratase: YC6258_05310.
(2) GDP-4-dehydro-6-deoxy-D-mannose => GDP-6-deoxy-D-talose. GDP-6-deoxy-D-talose + NAD+ <=> GDP-4-dehydro-6-deoxy-D-mannose + NADH + H+ (R03396, EC 1.1.1.135). Catalysed by GDP-6-deoxy-D-talose 4-dehydrogenase: YC6258_05311. Alternatively: GDP-6-deoxy-D-talose + NADP+ <=> GDP-4-dehydro-6-deoxy-D-mannose + NADPH + H+ (R03398, EC 1.1.1.135). Catalysed by GDP-6-deoxy-D-talose 4-dehydrogenase: YC6258_05311.

## Further reactions
- UDP-glucose => UDP-glucuronate. UDP-glucose + H2O + 2 NAD+ <=> UDP-glucuronate + 2 NADH + 2 H+ (R00286, EC 1.1.1.22). Catalysed by UDPglucose 6-dehydrogenase: YC6258_03246.
- Sedoheptulose 7-phosphate <=> D-glycero-beta-D-manno-Heptose 7-phosphate (R05645, EC 5.3.1.28). Catalysed by D-sedoheptulose 7-phosphate isomerase: YC6258_02380.
- CDP-4-dehydro-6-deoxy-D-glucose => CDP-4-dehydro-3,6-dideoxy-D-glucose. CDP-4-dehydro-3,6-dideoxy-D-glucose + NAD+ + H2O <=> CDP-4-dehydro-6-deoxy-D-glucose + NADH + H+ (R03391, EC 1.17.1.1). Catalysed by CDP-4-dehydro-6-deoxyglucose reductase, E3: YC6258_01433.
- CDP-4-dehydro-6-deoxy-D-glucose => CDP-4-dehydro-3,6-dideoxy-D-glucose. CDP-4-dehydro-3,6-dideoxy-D-glucose + NADP+ + H2O <=> CDP-4-dehydro-6-deoxy-D-glucose + NADPH + H+ (R03392, EC 1.17.1.1). Catalysed by CDP-4-dehydro-6-deoxyglucose reductase, E3: YC6258_01433.
- Sedoheptulose 7-phosphate <=> D-glycero-alpha-D-manno-Heptose 7-phosphate (R09769, EC 5.3.1.28). Catalysed by D-sedoheptulose 7-phosphate isomerase: YC6258_02380.
- D-Mannose 1-phosphate <=> GDP-mannose. GTP + D-Mannose 1-phosphate <=> Diphosphate + GDP-mannose (R00885, EC 2.7.7.13). Catalysed by mannose-1-phosphate guanylyltransferase: YC6258_03258; mannose-1-phosphate guanylyltransferase / mannose-6-phosphate isomerase: YC6258_00974.
- D-Glucose 1-phosphate <=> UDP-glucose. UTP + D-Glucose 1-phosphate <=> Diphosphate + UDP-glucose (R00289, EC 2.7.7.9). Catalysed by UTP--glucose-1-phosphate uridylyltransferase: YC6258_02916.
- N-Acetyl-alpha-D-glucosamine 1-phosphate => UDP-N-acetyl-alpha-D-glucosamine. UTP + N-Acetyl-alpha-D-glucosamine 1-phosphate <=> Diphosphate + UDP-N-acetyl-alpha-D-glucosamine (R00416, EC 2.7.7.23). Catalysed by bifunctional UDP-N-acetylglucosamine pyrophosphorylase / glucosamine-1-phosphate N-acetyltransferase: YC6258_00405.

Name of this pathway: O-Antigen nucleotide sugar biosynthesis - Gynuella sunshinyii
KEGG pathway gsn00541
Class: Metabolism > Glycan biosynthesis and metabolism

## Modules complete in this genome
- CMP-KDO biosynthesis, ribulose-5P => CMP-KDO (M00063)
- dTDP-L-Rha biosynthesis, Glc-1P => dTDP-L-Rha (M00793)
- GDP-6-deoxy-Tal biosynthesis, GDP-Man => GDP-6-deoxy-Tal (M01019)
